L-serine biosynthesis in Hallerella succinigenes

Class: Amino-acid biosynthesis. Proteins placed by automatic annotation (unreviewed entries).

Sub-pathway: L-serine from 3-phospho-D-glycerate
Step 1 of 3: phosphoglycerate dehydrogenase (EC 1.1.1.95); 2-oxoglutarate reductase (EC 1.1.1.399). Genes: BGX16_0381 (A0A2M9A4A7)
  (2R)-3-phosphoglycerate + NAD(+) = 3-phosphooxypyruvate + NADH + H(+) [RHEA:12641]
  (R)-2-hydroxyglutarate + NAD(+) = 2-oxoglutarate + NADH + H(+) [RHEA:49612]
Step 2 of 3: phosphoserine transaminase (EC 2.6.1.52). Genes: serC (BGX16_1582, A0A2M9A7G6)
  O-phospho-L-serine + 2-oxoglutarate = 3-phosphooxypyruvate + L-glutamate [RHEA:14329]
  4-(phosphooxy)-L-threonine + 2-oxoglutarate = (R)-3-hydroxy-2-oxo-4-phosphooxybutanoate + L-glutamate [RHEA:16573]
